Gut microbiome atlas model msp_0594: D-Arginine and D-ornithine metabolism
Organism: Phascolarctobacterium sp. CAG:266 (metagenomic species pangenome msp_0594)
3 reactions.
The model file names no subsystems; reactions are grouped by the subsystem or pathway that their identifiers have in BiGG, VMH, KEGG or MetaCyc, so a group may be only a fragment of its pathway.

reaction | equation | compartment | EC | gene rule | PMID
rxn02931: D-threo-2,4-diaminopentanoate:NADP+ oxidoreductase(phosphorylating) | H2O + NADP + 2,4-Diaminopentanoate ⇌ NADPH + NH3 + H+ + 2-Amino-4-oxopentanoate | cytosol | 1.2.1.12, 1.4.1.12 | - | -
rxn06168: D-Ornithine:2-oxoglutarate aminotransferase | D-Ornithine + 2-Oxo acid ⇌ H+ + 2-Oxo-5-aminovalerate + D-Amino acid | cytosol | 2.6.1.21 | - | -
rxn06281: D-Arginine:2-oxoglutarate aminotransferase | D-Arginine + 2-Oxo acid ⇌ H+ + 2-Oxo-5-guanidinopentanoate + D-Amino acid | cytosol | 2.6.1.21 | - | -